Organism: Rattus norvegicus (translated from human by orthology)

Regulation collected from pathway and interaction resources:
- Dag1 acts on [this gene product] [Cellinker; PMID 32589946]
- Foxp3 regulates transcription of [this gene product] [HTRIdb; PMID 20554955]
- Binding partners, no direction known: A0A8I6GE28 [HPRD, SPIKE; PMID 16169070, 17145710]; Ribc2 [HPRD, SPIKE; PMID 16169070]; Sat1 [HPRD, SPIKE; PMID 16169070, 17145710]; Stim1 [HINT, IntAct; PMID 22464749, 30481768]

Target: Saraf
Identifier: Q6AYN2
Protein name: Store-operated calcium entry-associated regulatory factor